Thyroid hormone biosynthesis in Chrysemys picta bellii

Class: Hormone biosynthesis. Proteins placed by automatic annotation (unreviewed entries).

Member: NAD(P)H oxidase (H2O2-forming) (EC 1.6.3.1). Genes: DUOX2 (A0A8C3FJW5)
  NADPH + O2 + H(+) = H2O2 + NADP(+) [RHEA:11260]
  NADH + O2 + H(+) = H2O2 + NAD(+) [RHEA:11264]
Member: NAD(P)H oxidase (H2O2-forming) (EC 1.6.3.1). Genes: DUOX2 (A0A8C3FF71)
  NADH + O2 + H(+) = H2O2 + NAD(+) [RHEA:11264]
  NADPH + O2 + H(+) = H2O2 + NADP(+) [RHEA:11260]
Member: iodide peroxidase (EC 1.11.1.8). Genes: TPO (A0A8C3IDS0)
  [thyroglobulin]-3-iodo-L-tyrosine + iodide + H2O2 + H(+) = [thyroglobulin]-3,5-diiodo-L-tyrosine + 2 H2O [RHEA:48960]
  [thyroglobulin]-3-iodo-L-tyrosine + [thyroglobulin]-3,5-diiodo-L-tyrosine + H2O2 = [thyroglobulin]-3,3',5-triiodo-L-thyronine + [thyroglobulin]-dehydroalanine + 2 H2O [RHEA:48968]
  2 iodide + H2O2 + 2 H(+) = diiodine + 2 H2O [RHEA:23336]
  [thyroglobulin]-L-tyrosine + iodide + H2O2 + H(+) = [thyroglobulin]-3-iodo-L-tyrosine + 2 H2O [RHEA:48956]
  2 [thyroglobulin]-3,5-diiodo-L-tyrosine + H2O2 = [thyroglobulin]-L-thyroxine + [thyroglobulin]-dehydroalanine + 2 H2O [RHEA:48964]
